EMBL GEMs Pontibacillus litoralis JSM 072002: Transport, extracellular
Organism: Pontibacillus litoralis JSM 072002
46 reactions and 34 genes.
The model file names no subsystems; reactions are grouped by the subsystem or pathway that their identifiers have in BiGG, VMH, KEGG or MetaCyc, so a group may be only a fragment of its pathway.

- 4-Aminobutanoate [extracellular space] + H+ [extracellular space] <-> 4-Aminobutanoate [cytosol] + H+ [cytosol]. 4 aminobutyrate reversible transport in via proton symport, encoded by WP_036835852.1.
- Acetoacetate [extracellular space] + H+ [extracellular space] <-> Acetoacetate [cytosol] + H+ [cytosol]. Acetoacetate transport via proton symport, no gene assigned.
- Acetaldehyde [extracellular space] <-> Acetaldehyde [cytosol]. Acetaldehyde reversible transport, spontaneous (no gene).
- Adenine [extracellular space] + H+ [extracellular space] -> Adenine [cytosol] + H+ [cytosol]. Adenine transport in via proton symport, encoded by WP_052127293.1.
- L-Alanine [extracellular space] + H+ [extracellular space] <-> L-Alanine [cytosol] + H+ [cytosol]. L alanine reversible transport via proton symport, encoded by WP_036832537.1 or WP_036833765.1 or WP_036834495.1.
- L-Alanine [extracellular space] + Sodium [extracellular space] -> L-Alanine [cytosol] + Sodium [cytosol]. Alanine-Sodium symporter, encoded by WP_036832497.1 or WP_036834495.1.
- L-Arginine [extracellular space] + H+ [extracellular space] -> L-Arginine [cytosol] + H+ [cytosol]. L arganine reversible transport via proton symport, encoded by WP_036835852.1.
- Benzoate [extracellular space] <-> Benzoate [cytosol]. Benzoate transport (diffusion), spontaneous (no gene).
- 1,5-Diaminopentane [cytosol] + H+ [extracellular space] + L-Lysine [extracellular space] -> H+ [cytosol] + L-Lysine [cytosol] + 1,5-Diaminopentane [extracellular space]. Lysine/Cadaverine antiporter, no gene assigned.
- Choline [extracellular space] + H+ [extracellular space] <-> Choline [cytosol] + H+ [cytosol]. Choline transport via proton symport, encoded by WP_036832463.1.
- CO2 [extracellular space] <-> CO2 [cytosol]. CO2 transporter via diffusion, spontaneous (no gene).
- Cytidine [extracellular space] + Sodium [extracellular space] -> Cytidine [cytosol] + Sodium [cytosol]. Cytidine transport in via sodium symport, encoded by WP_036833501.1.
- Deoxyadenosine [extracellular space] + H+ [extracellular space] -> Deoxyadenosine [cytosol] + H+ [cytosol]. Deoxyadenosine transport in via proton symport, encoded by WP_036833501.1.
- Deoxycytidine [extracellular space] + H+ [extracellular space] -> Deoxycytidine [cytosol] + H+ [cytosol]. Deoxycytidine transport in via proton symport, encoded by WP_036833501.1.
- H+ [extracellular space] + D-Lactate [extracellular space] <-> H+ [cytosol] + D-Lactate [cytosol]. D lactate transport via proton symport, encoded by WP_036834858.1 or WP_036835361.1.
- ATP [cytosol] + H2O [cytosol] + Deoxyribose [extracellular space] -> ADP [cytosol] + H+ [cytosol] + Phosphate [cytosol] + Deoxyribose [cytosol]. Deoxyribose transport via ABC system, no gene assigned.
- Deoxyuridine [extracellular space] + H+ [extracellular space] -> Deoxyuridine [cytosol] + H+ [cytosol]. Deoxyuridine transport in via proton symport, encoded by WP_036833501.1.
- D-Glyceraldehyde [extracellular space] <-> D-Glyceraldehyde [cytosol]. Glyceraldehyde facilitated diffusion, encoded by WP_036834317.1.
- Glycolate [extracellular space] + H+ [extracellular space] <-> Glycolate [cytosol] + H+ [cytosol]. Glycolate transport via proton symport, reversible, encoded by WP_036834858.1 or WP_036835361.1.
- Glycerol [cytosol] <-> Glycerol [extracellular space]. Glycerol transport via channel, encoded by WP_036834317.1.
- Glycine [extracellular space] + H+ [extracellular space] <-> Glycine [cytosol] + H+ [cytosol]. Glycine reversible transport via proton symport, encoded by WP_036832537.1 or WP_036834495.1.
- Guanine [extracellular space] + H+ [extracellular space] -> Guanine [cytosol] + H+ [cytosol]. Guanine reversible transport via proton symport, encoded by WP_036832101.1 or WP_036836175.1 or WP_052127293.1.
- H2O [extracellular space] <-> H2O [cytosol]. H2O transport via diffusion, spontaneous (no gene).
- Hydrogen sulfide [extracellular space] <-> Hydrogen sulfide [cytosol]. H2St, spontaneous (no gene).
- H+ [extracellular space] + Hypoxanthine [extracellular space] -> H+ [cytosol] + Hypoxanthine [cytosol]. Hypoxanthine reversible transport via proton symport, encoded by WP_036832101.1 or WP_036836175.1.
- H+ [extracellular space] + Potassium [extracellular space] -> H+ [cytosol] + Potassium [cytosol]. Potassium reversible transport  via proton symport, encoded by WP_036830794.1 or WP_036834152.1 or (WP_036830794.1 and WP_036834042.1).
- H+ [extracellular space] + L-Lactate [extracellular space] <-> H+ [cytosol] + L-Lactate [cytosol]. L lactate reversible transport via proton symport, encoded by WP_036834858.1 or WP_036835361.1.
- H+ [extracellular space] + Melibiose [extracellular space] -> H+ [cytosol] + Melibiose [cytosol]. Melibiose transport in via symport, no gene assigned.
- Nicotinate [extracellular space] -> Nicotinate [cytosol]. Nicotinic acid transport, no gene assigned.
- Sodium [cytosol] + H+ [extracellular space] -> H+ [cytosol] + Sodium [extracellular space]. Sodium proton antiporter  HNA is 11, encoded by WP_036831071.1 or WP_036831073.1 or WP_036831081.1 or WP_036831084.1 or WP_036831089.1 or WP_036831674.1 or WP_036833337.1 or WP_036834153.1 or WP_036835757.1 or WP_036835767.1.
- 2 Sodium [cytosol] + 3 H+ [extracellular space] -> 3 H+ [cytosol] + 2 Sodium [extracellular space]. Sodium proton antiporter (H:NA is 1.5), encoded by WP_036832747.1.
- Ammonium [extracellular space] <-> Ammonium [cytosol]. Ammonia reversible transport, spontaneous (no gene).
- NMN [extracellular space] -> NMN [cytosol]. NMN permease, no gene assigned.
- H2O [cytosol] + NMN [extracellular space] -> H+ [cytosol] + Nicotinamide [cytosol] + Alpha-D-Ribose 5-phosphate [cytosol]. NMN transport via NMN glycohydrolase (EC 3.2.2.14), no gene assigned.
- Nitric oxide [extracellular space] <-> Nitric oxide [cytosol]. NO transport (diffusion), no gene assigned.
- O2 [extracellular space] <-> O2 [cytosol]. O2 transport  diffusion, spontaneous (no gene).
- H+ [extracellular space] + Phosphate [extracellular space] <-> H+ [cytosol] + Phosphate [cytosol]. Phosphate reversible transport via symport, encoded by WP_084600267.1.
- Sodium [extracellular space] + (R)-Pantothenate [extracellular space] <-> Sodium [cytosol] + (R)-Pantothenate [cytosol]. Pantothenate sodium symporter, encoded by WP_036833248.1.
- H+ [extracellular space] + L-Proline [extracellular space] <-> H+ [cytosol] + L-Proline [cytosol]. L proline reversible transport via proton symport, encoded by WP_036832656.1 or WP_036836205.1 or WP_052127278.1.
- Sodium [extracellular space] + L-Proline [extracellular space] -> Sodium [cytosol] + L-Proline [cytosol]. Na+/Proline-L symporter, encoded by WP_036832656.1.
- Spermidine [cytosol] + H+ [extracellular space] -> H+ [cytosol] + Spermidine [extracellular space]. Spermidine transport out via proton antiport, encoded by WP_036834866.1.
- H+ [extracellular space] + Succinate [extracellular space] <-> H+ [cytosol] + Succinate [cytosol]. Succinate transport via proton symport, encoded by WP_036835922.1.
- Sodium [extracellular space] + Thymidine [extracellular space] -> Sodium [cytosol] + Thymidine [cytosol]. Thymidine transport in via sodium symport, encoded by WP_036833501.1.
- Urea [extracellular space] <-> Urea [cytosol]. Urea transport via facilitate diffusion, encoded by WP_036834317.1.
- H+ [extracellular space] + Uridine [extracellular space] -> H+ [cytosol] + Uridine [cytosol]. Uridine transport in via proton symport, encoded by WP_036833501.1.
- Sodium [extracellular space] + Uridine [extracellular space] -> Sodium [cytosol] + Uridine [cytosol]. Uridine transport in via sodium symport, encoded by WP_036833501.1.

Genes: WP_036835852.1, WP_052127293.1, WP_036832537.1, WP_036833765.1, WP_036834495.1, WP_036832497.1, WP_036832463.1, WP_036833501.1, WP_036834858.1, WP_036835361.1, WP_036834317.1, WP_036832101.1, WP_036836175.1, WP_036830794.1, WP_036834152.1, WP_036834042.1, WP_036831071.1, WP_036831073.1, WP_036831081.1, WP_036831084.1, WP_036831089.1, WP_036831674.1, WP_036833337.1, WP_036834153.1, WP_036835757.1, WP_036835767.1, WP_036832747.1, WP_084600267.1, WP_036833248.1, WP_036832656.1, WP_036836205.1, WP_052127278.1, WP_036834866.1, WP_036835922.1